Organism: Pedobacter yulinensis. Proteins placed by automatic annotation (unreviewed entries).

Sub-pathway: (S)-dihydroorotate from bicarbonate
Step 1 of 3: carbamoyl-phosphate synthase (glutamine-hydrolyzing) (EC 6.3.5.5); glutaminase (EC 3.5.1.2). Genes: carA (C7T94_16590, A0A2T3HJ15)
  hydrogencarbonate + L-glutamine + 2 ATP + H2O = carbamoyl phosphate + L-glutamate + 2 ADP + phosphate + 2 H(+) [RHEA:18633]
  L-glutamine + H2O = L-glutamate + NH4(+) [RHEA:15889]
Step 2 of 3: aspartate carbamoyltransferase (EC 2.1.3.2). Genes: pyrB (C7T94_17715, A0A2T3HH08)
  carbamoyl phosphate + L-aspartate = N-carbamoyl-L-aspartate + phosphate + H(+) [RHEA:20013]

Sub-pathway: orotate from (S)-dihydroorotate (quinone route)
Step 1 of 1: dihydroorotate dehydrogenase (quinone) (EC 1.3.5.2). Genes: pyrD (C7T94_17180, A0A2T3HHJ6)
  (S)-dihydroorotate + a quinone = orotate + a quinol [RHEA:30187]

Sub-pathway: UMP from orotate
Step 1 of 2: orotate phosphoribosyltransferase (EC 2.4.2.10). Genes: pyrE (C7T94_08270, A0A2T3HJM0)
  orotidine 5'-phosphate + diphosphate = orotate + 5-phospho-alpha-D-ribose 1-diphosphate [RHEA:10380]
Step 2 of 2: orotidine-5'-phosphate decarboxylase (EC 4.1.1.23). Genes: pyrF (C7T94_13160, A0A2T3HN31)
  orotidine 5'-phosphate + H(+) = UMP + CO2 [RHEA:11596]

Pathway: UMP biosynthesis via de novo pathway (pyrimidine metabolism) in Pedobacter yulinensis.
